Menaquinone biosynthesis in Agromyces aureus AR33

Genome GCF_001660485.1 (Actinomycetota); 8 of 12 orthologous groups present.

- MenF, Isochorismate synthase (COG1169; EC 5.4.4.2): ATC03_RS01780 (WP_067872405.1, 438 aa)
  chorismate = isochorismate
- MenD, 2-succinyl-5-enolpyruvyl-6-hydroxy-3-cyclohexene-1-carboxylate synthase (COG1165; EC 2.2.1.9): ATC03_RS01770 (WP_067872398.1, 599 aa)
  isochorismate + 2-oxoglutarate + H(+) = 5-enolpyruvoyl-6-hydroxy-2-succinyl-cyclohex-3-ene-1-carboxylate + CO2
- MenH, 2-succinyl-6-hydroxy-2,4-cyclohexadiene-1-carboxylate synthase (COG0596; EC 4.2.99.20): ATC03_RS04060 (WP_227820229.1, 258 aa), ATC03_RS04090 (WP_067873439.1, 274 aa), ATC03_RS04370 (WP_067873590.1, 245 aa), ATC03_RS04375 (WP_084003281.1, 306 aa), ATC03_RS04415 (WP_067881395.1, 301 aa), ATC03_RS04870 (WP_067873830.1, 276 aa), ATC03_RS04895 (WP_067873841.1, 291 aa), ATC03_RS06705 (WP_084003350.1, 319 aa), ATC03_RS07580 (WP_067875128.1, 243 aa), ATC03_RS09645 (WP_227820277.1, 309 aa), ATC03_RS10035 (WP_067876366.1, 302 aa), ATC03_RS10705 (WP_067876693.1, 418 aa), ATC03_RS10885 (WP_067876774.1, 278 aa), ATC03_RS11945 (WP_067877300.1, 245 aa), ATC03_RS12830 (WP_067882128.1, 280 aa), ATC03_RS14940 (WP_067878753.1, 519 aa), ATC03_RS15975 (WP_067879223.1, 276 aa), ATC03_RS16000 (WP_067879236.1, 231 aa), ATC03_RS16525 (WP_067879487.1, 378 aa), ATC03_RS16985 (WP_067879695.1, 549 aa), ATC03_RS18205 (WP_067880277.1, 233 aa), ATC03_RS18630 (WP_067880463.1, 284 aa), ATC03_RS18655 (WP_067880477.1, 272 aa), ATC03_RS18850 (WP_074401104.1, 380 aa), ATC03_RS19095 (WP_084003637.1, 274 aa), ATC03_RS19135 (WP_067880697.1, 340 aa), ATC03_RS19140 (WP_227820173.1, 279 aa)
  5-enolpyruvoyl-6-hydroxy-2-succinyl-cyclohex-3-ene-1-carboxylate = (1R,6R)-6-hydroxy-2-succinyl-cyclohexa-2,4-diene-1-carboxylate + pyruvate
- MenE/FadK, O-succinylbenzoic acid-CoA ligase (COG0318; EC 6.2.1.26): ATC03_RS01750 (WP_067872389.1, 470 aa), ATC03_RS02735 (WP_067872829.1, 567 aa), ATC03_RS05750 (WP_067874246.1, 582 aa), ATC03_RS06800 (WP_067874740.1, 566 aa), ATC03_RS08015 (WP_067875334.1, 431 aa), ATC03_RS16370 (WP_067879420.1, 537 aa), ATC03_RS17825 (WP_067880080.1, 531 aa)
  2-succinylbenzoate + ATP + CoA = 2-succinylbenzoyl-CoA + AMP + diphosphate
- MenB, 1,4-dihydroxy-2-naphthoyl-CoA synthase (COG0447; EC 4.1.3.36): ATC03_RS01745 (WP_067872386.1, 308 aa)
  2-succinylbenzoyl-CoA + H(+) = 1,4-dihydroxy-2-naphthoyl-CoA + H2O
- FadM, 1,4-dihydroxy-2-naphthoyl-CoA hydrolase (COG0824; EC 3.1.2.28): ATC03_RS00865 (WP_067871970.1, 194 aa), ATC03_RS09050 (WP_067875874.1, 159 aa), ATC03_RS16355 (WP_067879411.1, 137 aa)
  1,4-dihydroxy-2-naphthoyl-CoA + H2O = 1,4-dihydroxy-2-naphthoate + CoA + H(+)
- MenA, 1,4-dihydroxy-2-naphthoate polyprenyltransferase (COG1575; EC 2.5.1.74): ATC03_RS01755 (WP_227820198.1, 342 aa)
  an all-trans-polyprenyl diphosphate + 1,4-dihydroxy-2-naphthoate + H(+) = a 2-demethylmenaquinol + CO2 + diphosphate
- Add, 6-amino-6-deoxyfutalosine deaminase (COG1816; EC 3.5.4.40): ATC03_RS14375 (WP_067878504.1, 373 aa)
  6-amino-6-deoxyfutalosine + H2O + H(+) = futalosine + NH4(+)
Not found in this genome: MenC (COG1441), MqnA (COG1427), MtnN (COG0775), MqnD (COG2107)
